# Chloroalkane and chloroalkene degradation - Rhizobium anhuiense bv. trifolii
KEGG pathway raw00625
Organism: Rhizobium anhuiense bv. trifolii (Prokaryotes > Bacteria > Alphaproteobacteria > Rhizobium)
Projected from a reference pathway through KEGG orthologs, so not all of it need apply to this organism.
Class: Metabolism > Xenobiotics biodegradation and metabolism

Reactions
* Formaldehyde => Formate. Formaldehyde + NAD+ + H2O <=> Formate + NADH + H+ (R00604, EC 1.2.1.46). Catalysed by glutathione-independent formaldehyde dehydrogenase: fdhA (NE851_06370).
* 1,2-Dichloroethane => 2-Chloroethanol. 1,2-Dichloroethane + H2O <=> 2-Chloroethanol + Hydrochloric acid (R05284, EC 3.8.1.5). Catalysed by haloalkane dehalogenase: NE851_05305.
* Chloroacetaldehyde => Chloroacetic acid. Chloroacetaldehyde + NAD+ + H2O <=> Chloroacetic acid + NADH + H+ (R05286, EC 1.2.1.3). Catalysed by aldehyde dehydrogenase (NAD+): NE851_02025, NE851_07990, NE851_22615, NE851_34235.
* Chloroacetic acid => Glycolate. Chloroacetic acid + H2O <=> Glycolate + Hydrochloric acid (R05287, EC 3.8.1.2). Catalysed by 2-haloacid dehalogenase: NE851_34215.
* trans-1,3-Dichloropropene => trans-3-Chloro-2-propene-1-ol. trans-1,3-Dichloropropene + H2O <=> trans-3-Chloro-2-propene-1-ol + Hydrochloric acid (R05367, EC 3.8.1.5). Catalysed by haloalkane dehalogenase: NE851_05305.
* trans-3-Chloro-2-propene-1-ol => trans-3-Chloroallyl aldehyde. trans-3-Chloro-2-propene-1-ol + NAD+ <=> trans-3-Chloroallyl aldehyde + NADH + H+ (R05233, EC 1.1.1.1). Catalysed by S-(hydroxymethyl)glutathione dehydrogenase / alcohol dehydrogenase: NE851_07295, NE851_21700, NE851_32490, NE851_33955; alcohol dehydrogenase, propanol-preferring: adhP (NE851_10420), NE851_10460, NE851_16195.
* trans-3-Chloroallyl aldehyde => trans-3-Chloroacrylic acid. trans-3-Chloroallyl aldehyde + H2O <=> trans-3-Chloroacrylic acid + 2 H+ (R05237, EC 1.2.1.3). Catalysed by aldehyde dehydrogenase (NAD+): NE851_02025, NE851_07990, NE851_22615, NE851_34235.
* cis-1,3-Dichloropropene => cis-3-Chloro-2-propene-1-ol. cis-1,3-Dichloropropene + H2O <=> cis-3-Chloro-2-propene-1-ol + Hydrochloric acid (R05368, EC 3.8.1.5). Catalysed by haloalkane dehalogenase: NE851_05305.
* cis-3-Chloro-2-propene-1-ol => cis-3-Chloroallyl aldehyde. cis-3-Chloro-2-propene-1-ol + NAD+ <=> cis-3-Chloroallyl aldehyde + NADH + H+ (R05234, EC 1.1.1.1). Catalysed by S-(hydroxymethyl)glutathione dehydrogenase / alcohol dehydrogenase: NE851_07295, NE851_21700, NE851_32490, NE851_33955; alcohol dehydrogenase, propanol-preferring: adhP, NE851_10460, NE851_16195.
* cis-3-Chloroallyl aldehyde => cis-3-Chloroacrylic acid. cis-3-Chloroallyl aldehyde + H2O <=> cis-3-Chloroacrylic acid + 2 H+ (R05238, EC 1.2.1.3). Catalysed by aldehyde dehydrogenase (NAD+): NE851_02025, NE851_07990, NE851_22615, NE851_34235.
* Acetylene => Ethylene. Acetylene + Reduced ferredoxin + 2 H+ + ATP + H2O <=> Ethylene + Oxidized ferredoxin + ADP + Orthophosphate (R05496, EC 1.18.6.1). Catalysed by nitrogenase molybdenum-iron protein alpha chain: nifD (NE851_08590); nitrogenase iron protein NifH: nifH (NE851_08585); nitrogenase molybdenum-iron protein beta chain: nifK (NE851_08595).
